Organism: Roseovarius nanhaiticus. Proteins placed by automatic annotation (unreviewed entries).

Sub-pathway: isopentenyl diphosphate from 1-deoxy-D-xylulose 5-phosphate
Step 1 of 6: 1-deoxy-D-xylulose-5-phosphate reductoisomerase (EC 1.1.1.267). Genes: dxr (SAMN05421666_3100, A0A1N7HI27)
  2-C-methyl-D-erythritol 4-phosphate + NADP(+) = 1-deoxy-D-xylulose 5-phosphate + NADPH + H(+) [RHEA:13717]
Step 3 of 6: 4-(cytidine 5'-diphospho)-2-C-methyl-D-erythritol kinase (EC 2.7.1.148). Genes: ispE (SAMN05421666_2369, A0A1N7H1Q7)
  4-CDP-2-C-methyl-D-erythritol + ATP = 4-CDP-2-C-methyl-D-erythritol 2-phosphate + ADP + H(+) [RHEA:18437]
Step 4 of 6: 2-C-methyl-D-erythritol 2,4-cyclodiphosphate synthase (EC 4.6.1.12); 2-C-methyl-D-erythritol 4-phosphate cytidylyltransferase (EC 2.7.7.60). Genes: ispDF (SAMN05421666_1972, A0A1N7GE92)
  4-CDP-2-C-methyl-D-erythritol 2-phosphate = 2-C-methyl-D-erythritol 2,4-cyclic diphosphate + CMP [RHEA:23864]
  2-C-methyl-D-erythritol 4-phosphate + CTP + H(+) = 4-CDP-2-C-methyl-D-erythritol + diphosphate [RHEA:13429]
Step 5 of 6: (E)-4-hydroxy-3-methylbut-2-enyl-diphosphate synthase (flavodoxin) (EC 1.17.7.3). Genes: ispG (SAMN05421666_3066, A0A1N7HHC4)
  (2E)-4-hydroxy-3-methylbut-2-enyl diphosphate + oxidized [flavodoxin] + H2O + 2 H(+) = 2-C-methyl-D-erythritol 2,4-cyclic diphosphate + reduced [flavodoxin] [RHEA:43604]
Step 6 of 6: 4-hydroxy-3-methylbut-2-enyl diphosphate reductase (EC 1.17.7.4). Genes: ispH (SAMN05421666_1417, A0A1N7FVR0)
  isopentenyl diphosphate + 2 oxidized [2Fe-2S]-[ferredoxin] + H2O = (2E)-4-hydroxy-3-methylbut-2-enyl diphosphate + 2 reduced [2Fe-2S]-[ferredoxin] + 2 H(+) [RHEA:24488]
  dimethylallyl diphosphate + 2 oxidized [2Fe-2S]-[ferredoxin] + H2O = (2E)-4-hydroxy-3-methylbut-2-enyl diphosphate + 2 reduced [2Fe-2S]-[ferredoxin] + 2 H(+) [RHEA:24825]

Pathway: isopentenyl diphosphate biosynthesis via DXP pathway (isoprenoid biosynthesis) in Roseovarius nanhaiticus.
